L-methionine biosynthesis via de novo pathway in Kitasatospora cheerisanensis KCTC 2395

Class: Amino-acid biosynthesis. Proteins placed by automatic annotation (unreviewed entries).

Sub-pathway: L-homoserine from L-aspartate
Step 1 of 3: aspartate kinase (EC 2.7.2.4). Genes: KCH_36950 (A0A066YSS7)
  L-aspartate + ATP = 4-phospho-L-aspartate + ADP [RHEA:23776]
Step 2 of 3: aspartate-semialdehyde dehydrogenase (EC 1.2.1.11). Genes: asd (KCH_21180, A0A066Z7J4)
  L-aspartate 4-semialdehyde + phosphate + NADP(+) = 4-phospho-L-aspartate + NADPH + H(+) [RHEA:24284]
Step 3 of 3: homoserine dehydrogenase (EC 1.1.1.3). Genes: KCH_50270 (A0A066Z036)
  L-homoserine + NAD(+) = L-aspartate 4-semialdehyde + NADH + H(+) [RHEA:15757]
  L-homoserine + NADP(+) = L-aspartate 4-semialdehyde + NADPH + H(+) [RHEA:15761]

Sub-pathway: L-methionine from L-homocysteine (MetH route)
Step 1 of 1: methionine synthase (EC 2.1.1.13). Genes: KCH_67600 (A0A066YK33)
  (6S)-5-methyl-5,6,7,8-tetrahydrofolate + L-homocysteine = (6S)-5,6,7,8-tetrahydrofolate + L-methionine [RHEA:11172]

Sub-pathway: O-acetyl-L-homoserine from L-homoserine
Step 1 of 1: homoserine O-acetyltransferase (EC 2.3.1.31). Genes: metXA (KCH_74210, A0A066YRS5)
  L-homoserine + acetyl-CoA = O-acetyl-L-homoserine + CoA [RHEA:13701]
